Fatty acid oxidation in Numidum massiliense mt3
Subsystem of AGORA2 Numidum massiliense mt3, a genome-scale metabolic model of Numidum massiliense mt3, version 2.01. It holds 8 reactions and 14 genes.
Reactions are grouped by the subsystem they have in other AGORA2 strains.

1. acetyl-CoA C-acyltransferase (butanoyl-CoA) (r) (ACACT2r), EC 2.3.1.16
   Acetyl-CoA + Butanoyl-CoA <-> 3-Oxohexanoyl-CoA + Coenzyme A  (cytoplasm)
   Genes: BN1247_RS15420 or BN1247_RS09405 or BN1247_RS16315 or BN1247_RS10985 or BN1247_RS12350 or BN1247_RS01700 or BN1247_RS12350 or BN1247_RS01700 or BN1247_RS09405 or BN1247_RS16315 or BN1247_RS10985

2. acetyl-CoA C-acyltransferase (hexanoyl-CoA) (r) (ACACT3r), EC 2.3.1.16
   Acetyl-CoA + Hexanoyl-CoA (n-C6:0CoA) <-> 3-Oxooctanoyl-CoA + Coenzyme A  (cytoplasm)
   Genes: BN1247_RS15420 or BN1247_RS01700 or BN1247_RS12350 or BN1247_RS16315 or BN1247_RS10985 or BN1247_RS09405

3. acetyl-CoA C-acyltransferase (octanoyl-CoA) (r) (ACACT4r), EC 2.3.1.16
   Acetyl-CoA + Octanoyl-CoA (n-C8:0CoA) <-> 3-Oxodecanoyl-CoA + Coenzyme A  (cytoplasm)
   Genes: BN1247_RS15420 or BN1247_RS16315 or BN1247_RS10985 or BN1247_RS09405 or BN1247_RS01700 or BN1247_RS12350

4. acetyl-CoA C-acyltransferase (decanoyl-CoA) (r) (ACACT5r), EC 2.3.1.16
   Acetyl-CoA + Decanoyl-CoA (n-C10:0CoA) <-> 3-Oxododecanoyl-CoA + Coenzyme A  (cytoplasm)
   Genes: BN1247_RS15420 or BN1247_RS16315 or BN1247_RS10985 or BN1247_RS09405 or BN1247_RS01700 or BN1247_RS12350

5. acetyl-CoA C-acyltransferase (dodecanoyl-CoA) (r) (ACACT6r), EC 2.3.1.16
   Acetyl-CoA + Dodecanoyl-CoA (n-C12:0CoA) <-> 3-Oxotetradecanoyl-CoA + Coenzyme A  (cytoplasm)
   Genes: BN1247_RS15420 or BN1247_RS16315 or BN1247_RS10985 or BN1247_RS09405 or BN1247_RS01700 or BN1247_RS12350

6. acetyl-CoA C-acyltransferase (tetradecanoyl-CoA) (r) (ACACT7r), EC 2.3.1.16
   Acetyl-CoA + Tetradecanoyl-CoA (n-C14:0CoA) <-> 3-oxopalmitoyl-CoA(4-) + Coenzyme A  (cytoplasm)
   Genes: BN1247_RS15420 or BN1247_RS10985 or BN1247_RS16315 or BN1247_RS09405 or BN1247_RS01700 or BN1247_RS12350

7. Acetyl Coenzyme A Acp Transacylase (ACOATA), EC 2.3.1.38
   acyl carrier protein + Acetyl-CoA <-> Acetyl-ACP + Coenzyme A  (cytoplasm)
   Genes: BN1247_RS08035 and BN1247_RS08015

8. Malonyl Coenzyme A-Acp Transacylase (MCOATA), EC 2.3.1.85
   acyl carrier protein + Malonyl-CoA <-> Coenzyme A + Malonyl-[acyl-carrier protein]  (cytoplasm)
   Genes: BN1247_RS01235 or BN1247_RS01240 or BN1247_RS08030 or BN1247_RS01230 or BN1247_RS01225 or BN1247_RS01250

Genes: BN1247_RS15420, BN1247_RS09405, BN1247_RS16315, BN1247_RS10985, BN1247_RS12350, BN1247_RS01700, BN1247_RS08035, BN1247_RS08015, BN1247_RS01235, BN1247_RS01240, BN1247_RS08030, BN1247_RS01230, BN1247_RS01225, BN1247_RS01250